Galactose metabolism in Candidatus Termititenax persephonae

Class: Carbohydrate metabolism. Proteins placed by automatic annotation (unreviewed entries).

Member: UDP-glucose 4-epimerase (EC 5.1.3.2). Genes: galE (NO2_0124, A0A388TEM8)
  UDP-alpha-D-glucose = UDP-alpha-D-galactose [RHEA:22168]
